Glycolysis / Gluconeogenesis in Helicobacter bizzozeronii CIII 1
Subsystem of EMBL GEMs Helicobacter bizzozeronii CIII 1, a genome-scale metabolic model of Helicobacter bizzozeronii CIII 1. It holds 12 reactions and 11 genes.
The model file names no subsystems; reactions are grouped by the subsystem or pathway that their identifiers have in BiGG, VMH, KEGG or MetaCyc, so a group may be only a fragment of its pathway.

1. Alcohol dehydrogenase (ethanol, NADP) (ALCD2y), EC 1.1.1.1, 1.1.1.184, 1.1.1.2
   Ethanol + NADP+ <=> Acetaldehyde + H+ + NADPH  (cytosol)
   Genes: WP_013889676.1

2. Enolase (ENO), EC 4.2.1.11
   D-Glycerate 2-phosphate <=> H2O + Phosphoenolpyruvate  (cytosol)
   Genes: eno [WP_013890915_1]

3. Fructose-bisphosphate aldolase (FBA), EC 4.1.2.13
   D-Fructose 1,6-bisphosphate <=> Dihydroxyacetone phosphate + Glyceraldehyde 3-phosphate  (cytosol)
   Genes: C5684_RS04875 [WP_013889664_1]

4. Triose-phosphate isomerase (TPI), EC 5.3.1.1
   Dihydroxyacetone phosphate <=> Glyceraldehyde 3-phosphate  (cytosol)
   Genes: WP_013889681.1

5. Glyceraldehyde-3-phosphate dehydrogenase (GAPD), EC 1.2.1.59
   Glyceraldehyde 3-phosphate + NAD+ + Phosphate <=> 3-Phospho-D-glyceroyl phosphate + H+ + NADH  (cytosol)
   Genes: WP_013890567.1

6. Phosphoglycerate kinase (PGK), EC 2.7.2.3
   3-Phospho-D-glycerate + ATP <=> 3-Phospho-D-glyceroyl phosphate + ADP  (cytosol)
   Genes: C5684_RS00960 [WP_013890568_1]

7. Fructose-bisphosphatase (FBP), EC 3.1.3.11
   D-Fructose 1,6-bisphosphate + H2O => D-Fructose 6-phosphate + Phosphate  (cytosol)
   Genes: WP_013890383.1

8. Glucose 6 phosphate isomerase (G6PI3), EC 5.3.1.9
   Beta D glucose 6 phosphate <=> D-Fructose 6-phosphate  (cytosol)

9. Glucose-6-phosphate isomerase (PGI), EC 5.3.1.9
   D-Glucose 6-phosphate <=> D-Fructose 6-phosphate  (cytosol)
   Genes: pgi [WP_013890737_1]

10. Hexokinase (D-glucose:ATP) (HEX1), EC 2.7.1.2
   ATP + D-Glucose => ADP + D-Glucose 6-phosphate + H+  (cytosol)
   Genes: C5684_RS08145 [WP_013890736_1]

11. Phosphoglycerate mutase (PGM), EC 5.4.2.12
   D-Glycerate 2-phosphate <=> 3-Phospho-D-glycerate  (cytosol)
   Genes: WP_013890664.1

12. Phosphoenolpyruvate synthase (PPS), EC 2.7.9.2
   ATP + H2O + Pyruvate => AMP + 2 H+ + Phosphoenolpyruvate + Phosphate  (cytosol)
   Genes: WP_013889932.1

Genes: WP_013889676.1, eno, C5684_RS04875, WP_013890383.1, WP_013890567.1, C5684_RS08145, pgi, C5684_RS00960, WP_013890664.1, WP_013889932.1, WP_013889681.1